Solute transport > carrier-mediated transport > DMT superfamily > NST-TPT group > nucleotide sugar transporter (UAfT)
Cucumis sativus, MapMan bin assignment (MapMan store resource 536)

Identifier: 24.2.1.1.10
Parent bin: Solute transport > carrier-mediated transport > DMT superfamily > NST-TPT group

Genes assigned to this bin (6):
- csav3_2g032000
- csav3_3g015490
- csav3_4g025800
- csav3_4g007740
- csav3_2g002810
- csav3_3g046480
